UMP biosynthesis via de novo pathway in Sedimentisphaera salicampi

Class: Pyrimidine metabolism. Proteins placed by automatic annotation (unreviewed entries).

Sub-pathway: (S)-dihydroorotate from bicarbonate
Step 1 of 3: carbamoyl-phosphate synthase (glutamine-hydrolyzing) (EC 6.3.5.5); glutaminase (EC 3.5.1.2). Genes: carA (STSP1_02357, A0A1W6LQA7)
  hydrogencarbonate + L-glutamine + 2 ATP + H2O = carbamoyl phosphate + L-glutamate + 2 ADP + phosphate + 2 H(+) [RHEA:18633]
  L-glutamine + H2O = L-glutamate + NH4(+) [RHEA:15889]
Step 1 of 3: carbamoyl-phosphate synthase (glutamine-hydrolyzing) (EC 6.3.5.5); carbamoyl-phosphate synthase (ammonia) (EC 6.3.4.16). Genes: carB (STSP1_02358, A0A1W6LQC4)
  hydrogencarbonate + L-glutamine + 2 ATP + H2O = carbamoyl phosphate + L-glutamate + 2 ADP + phosphate + 2 H(+) [RHEA:18633]
  hydrogencarbonate + NH4(+) + 2 ATP = carbamoyl phosphate + 2 ADP + phosphate + 2 H(+) [RHEA:18029]
Step 2 of 3: aspartate carbamoyltransferase (EC 2.1.3.2). Genes: pyrB (STSP1_02396, A0A1W6LQB5)
  carbamoyl phosphate + L-aspartate = N-carbamoyl-L-aspartate + phosphate + H(+) [RHEA:20013]
Step 3 of 3: dihydroorotase (EC 3.5.2.3). Genes: pyrC (STSP1_02395, A0A1W6LQB8)
  (S)-dihydroorotate + H2O = N-carbamoyl-L-aspartate + H(+) [RHEA:24296]

Sub-pathway: UMP from orotate
Step 1 of 2: orotate phosphoribosyltransferase (EC 2.4.2.10). Genes: pyrE (STSP1_02235, A0A1W6LPV3)
  orotidine 5'-phosphate + diphosphate = orotate + 5-phospho-alpha-D-ribose 1-diphosphate [RHEA:10380]
Step 2 of 2: orotidine-5'-phosphate decarboxylase (EC 4.1.1.23). Genes: STSP1_00347 (A0A1W6LJL0)
  orotidine 5'-phosphate + H(+) = UMP + CO2 [RHEA:11596]

Not placed at a step:
Member. Genes: pyrD (STSP1_01004, A0A1W6LLH9)
  (S)-dihydroorotate + A = orotate + AH2 [RHEA:18073]
